UDP-alpha-D-glucuronate biosynthesis in Cecembia lonarensis LW9

Class: Nucleotide-sugar biosynthesis. Proteins placed by automatic annotation (unreviewed entries).

Sub-pathway: UDP-alpha-D-glucuronate from UDP-alpha-D-glucose
Step 1 of 1: UDP-glucose 6-dehydrogenase (EC 1.1.1.22). Genes: tuaD_2 (B879_02214, K1L2S6), ywqF (B879_00111, K1LGL4), tuaD_4 (B879_03055, K1LW14)
  UDP-alpha-D-glucose + 2 NAD(+) + H2O = UDP-alpha-D-glucuronate + 2 NADH + 3 H(+) [RHEA:23596]
